A KEGG organism pathway
Organism: Rhizobium grahamii (Prokaryotes > Bacteria > Alphaproteobacteria > Rhizobium)
The steps and any description are KEGG's general ones. This genome's genes are matched to them by orthology.

[Reaction sequence 1]
1) D-Galactonate => 2-Dehydro-3-deoxy-D-galactonate. D-Galactonate <=> 2-Dehydro-3-deoxy-D-galactonate + H2O (R03033, EC 4.2.1.6). Catalysed by galactonate dehydratase: dgoD (FZ934_22835), FZ934_24230.
2) 2-Dehydro-3-deoxy-D-galactonate => 2-Dehydro-3-deoxy-6-phospho-D-galactonate. ATP + 2-Dehydro-3-deoxy-D-galactonate <=> ADP + 2-Dehydro-3-deoxy-6-phospho-D-galactonate (R03387, EC 2.7.1.58). Catalysed by 2-dehydro-3-deoxygalactonokinase: FZ934_01370.
3) 2-Dehydro-3-deoxy-6-phospho-D-galactonate => D-Glyceraldehyde 3-phosphate. 2-Dehydro-3-deoxy-6-phospho-D-galactonate <=> Pyruvate + D-Glyceraldehyde 3-phosphate (R01064, EC 4.1.2.21). Catalysed by 2-dehydro-3-deoxyphosphogalactonate aldolase: FZ934_01365.
4) D-Glyceraldehyde 3-phosphate => 3-Phospho-D-glyceroyl phosphate. D-Glyceraldehyde 3-phosphate + Orthophosphate + NAD+ <=> 3-Phospho-D-glyceroyl phosphate + NADH + H+ (R01061, EC 1.2.1.12). Catalysed by glyceraldehyde 3-phosphate dehydrogenase (phosphorylating): gap (FZ934_13015), FZ934_27115.
5) 3-Phospho-D-glyceroyl phosphate => 3-Phospho-D-glycerate. ATP + 3-Phospho-D-glycerate <=> ADP + 3-Phospho-D-glyceroyl phosphate (R01512, EC 2.7.2.3). Catalysed by phosphoglycerate kinase: FZ934_13030.

[Reaction sequence 2]
1) UDP-glucose <=> UDP-alpha-D-galactose (R00291, EC 5.1.3.2). Catalysed by UDP-glucose 4-epimerase: galE (FZ934_00245), galE (FZ934_16175).
2) UDP-alpha-D-galactose <=> UDP-alpha-D-galactofuranose (R00505, EC 5.4.99.9). Catalysed by UDP-galactopyranose mutase: glf (FZ934_11095).

[Further reactions]
- D-Galactose <=> alpha-D-Galactose (R10619, EC 5.1.3.3). Catalysed by aldose 1-epimerase: FZ934_15830.
- D-Tagatose <=> D-Tagatose 6-phosphate. ATP + D-Tagatose <=> ADP + D-Tagatose 6-phosphate (R02927, EC 2.7.1.101). Catalysed by tagatose kinase: FZ934_26330.
- D-Tagatose 6-phosphate <=> D-Fructose 6-phosphate (R11623, EC 5.1.3.40). Catalysed by D-tagatose 6-phosphate 4-epimerase: FZ934_26335.
- D-Galactose => D-Galactono-1,4-lactone. D-Galactose + NAD+ <=> D-Galactono-1,4-lactone + NADH + H+ (R01094, EC 1.1.1.48). Catalysed by D-galactose 1-dehydrogenase: FZ934_03865; galactose dehydrogenase: FZ934_01375.
- D-Galactose => D-Galactono-1,4-lactone. D-Galactose + NADP+ <=> D-Galactono-1,4-lactone + NADPH + H+ (R01097, EC 1.1.1.120, 1.1.1.48). Catalysed by D-galactose 1-dehydrogenase: FZ934_03865; galactose dehydrogenase: FZ934_01375.
- alpha-D-Glucose <=> alpha-D-Glucose 6-phosphate. ATP + alpha-D-Glucose <=> ADP + alpha-D-Glucose 6-phosphate (R01786, EC 2.7.1.2). Catalysed by glucokinase: FZ934_17550.
- alpha-D-Galactosyl-(1->3)-1D-myo-inositol <=> D-Galactose + myo-Inositol. alpha-D-Galactosyl-(1->3)-1D-myo-inositol + H2O <=> myo-Inositol + D-Galactose (R01194, EC 3.2.1.22). Catalysed by alpha-galactosidase: FZ934_21065, FZ934_21090.
- Raffinose => Sucrose. Raffinose + H2O <=> D-Galactose + Sucrose (R01103, EC 3.2.1.22). Catalysed by alpha-galactosidase: FZ934_21065, FZ934_21090.
- Sucrose => D-Glucose + D-Fructose. Sucrose + H2O <=> D-Fructose + D-Glucose (R00801, EC 3.2.1.20). Catalysed by alpha-glucosidase: FZ934_00750, FZ934_10660.
- Melibiose => D-Galactose + D-Glucose. Melibiose + H2O <=> D-Galactose + D-Glucose (R01101, EC 3.2.1.22). Catalysed by alpha-galactosidase: FZ934_21065, FZ934_21090.
- Stachyose => D-Galactose + Raffinose. Stachyose + H2O <=> Raffinose + D-Galactose (R03634, EC 3.2.1.22). Catalysed by alpha-galactosidase: FZ934_21065, FZ934_21090.
- D-Gal alpha 1->6D-Gal alpha 1->6D-Glucose => Melibiose + D-Galactose. D-Gal alpha 1->6D-Gal alpha 1->6D-Glucose + H2O <=> D-Galactose + Melibiose (R05549, EC 3.2.1.22). Catalysed by alpha-galactosidase: FZ934_21065, FZ934_21090.
- D-Glucose 1-phosphate <=> UDP-glucose. UTP + D-Glucose 1-phosphate <=> Diphosphate + UDP-glucose (R00289, EC 2.7.7.9). Catalysed by UTP--glucose-1-phosphate uridylyltransferase: galU (FZ934_13400).
- D-Glucose 1-phosphate <=> alpha-D-Glucose 6-phosphate (R00959, EC 5.4.2.2). Catalysed by phosphoglucomutase: FZ934_13685.
- 3-beta-D-Galactosyl-sn-glycerol <=> Glycerol + D-Galactose. 3-beta-D-Galactosyl-sn-glycerol + H2O <=> D-Galactose + Glycerol (R01104, EC 3.2.1.22). Catalysed by alpha-galactosidase: FZ934_21065, FZ934_21090.
- Epimelibiose <=> D-Mannose + D-Galactose. Epimelibiose + H2O <=> D-Mannose + D-Galactose (R01329, EC 3.2.1.22). Catalysed by alpha-galactosidase: FZ934_21065, FZ934_21090.
- Melibiitol <=> D-Sorbitol + D-Galactose. Melibiitol + H2O <=> D-Sorbitol + D-Galactose (R02926, EC 3.2.1.22). Catalysed by alpha-galactosidase: FZ934_21065, FZ934_21090.

Name of this pathway: Galactose metabolism - Rhizobium grahamii
KEGG pathway rgr00052
Class: Metabolism > Carbohydrate metabolism

[Modules complete in this genome]
- Galactonate degradation, De Ley-Doudoroff pathway, galactonate => glycerate-3P (M00552)
- UDP-Galf biosynthesis, UDP-Glc => UDP-Galf (M01004)
